# Cell cycle organisation > mitosis and meiosis > sister chromatid separation > cohesin regulator complex > meiotic-specific Kleisin-type component SYN1

Organism: Eragrostis curvula
Source: MapMan bin assignment (PLAZA 5.0)

Genes assigned to this bin (2):
- EJB05_36345
- EJB05_36361

Identifier: 13.3.4.1.4
Parent bin: Cell cycle organisation > mitosis and meiosis > sister chromatid separation > cohesin regulator complex
